Protein ubiquitination in Petasospora fabianii

Class: Protein modification. Proteins placed by automatic annotation (unreviewed entries).

Other members. Genes: BON22_2834 (A0A061AZQ1), BON22_2972 (A0A061B6E5), BON22_4640 (A0A1V2L0T4), BON22_3890 (A0A1V2L2U2), BON22_4192 (A0A1V2L2X1), BON22_4606 (A0A1V2L3T6), BON22_2411 (A0A1V2L737), BON22_2129 (A0A1V2L823), BON22_2113 (A0A1V2L8V9), BON22_2510 (A0A1V2L934), BON22_1257 (A0A1V2LA66), BON22_1359 (A0A1V2LA96), BON22_1532 (A0A1V2LBZ0), BON22_0464 (A0A1V2LCQ0)
